MapMan bin: Multi-process regulation > circadian clock system > evening element regulation > Evening Complex (EC) > component LUX
Species: Oryza sativa ssp. indica
Database: MapMan bin assignment (PLAZA 5.0)
Identifier: 27.1.6.3.1
Parent bin: Multi-process regulation > circadian clock system > evening element regulation > Evening Complex (EC)

Genes assigned to this bin (1):
- OsR498G0102775000.01
